L-isoleucine biosynthesis in Sulfurimonas denitrificans DSM 1251

Class: Amino-acid biosynthesis. Proteins placed by automatic annotation (unreviewed entries).

Sub-pathway: 2-oxobutanoate from L-threonine
Step 1 of 1: L-serine ammonia-lyase (EC 4.3.1.17). Genes: Suden_1143 (Q30RG0)
  L-serine = pyruvate + NH4(+) [RHEA:19169]

Sub-pathway: L-isoleucine from 2-oxobutanoate
Step 1 of 4: acetolactate synthase (EC 2.2.1.6). Genes: Suden_1141 (Q30RG2), Suden_1140 (Q30RG3)
  2 pyruvate + H(+) = (2S)-2-acetolactate + CO2 [RHEA:25249]
Step 4 of 4: branched-chain-amino-acid transaminase (EC 2.6.1.42). Genes: ilvE (Suden_1877, Q30PD0)
  L-valine + 2-oxoglutarate = 3-methyl-2-oxobutanoate + L-glutamate [RHEA:24813]
  L-leucine + 2-oxoglutarate = 4-methyl-2-oxopentanoate + L-glutamate [RHEA:18321]
  L-isoleucine + 2-oxoglutarate = (S)-3-methyl-2-oxopentanoate + L-glutamate [RHEA:24801]
